mRNA 3'-end processing

Organism: Schizosaccharomyces pombe
Source: Reactome R-SPO-72187; GO: mRNA 3'-end processing (GO:0031124)

Inferred computationally, by protein orthology, from the curated human pathway; names of forms and residue numbers follow that pathway's proteins.

References, PMID: 2408761, 11909521, 10357856, 10371034

Parent pathway: Processing of Capped Intron-Containing Pre-mRNA
Contains the pathways:
- mRNA Polyadenylation

Members (sub-pathways included) (75): SPAC3H8.09c, SPAC4G9.04c, SPAC57A7.13, SPAC644.16, SPAP8A3.06, SPBC211.05, SPBP8B7.15c, cbc1, cbc2, cft1, cft2, cid1, cid11, cid13, cid16, clp1, ctf1, dbp2, dis2, ini1, lea1, pab2, pfs2, pir2, pla1, prp10, prp11, prp12, prp17, prp2, prp24, prp40, prp43, pta1, pzh1, rna14, rnc1, rpb1, rpb10, rpb11, rpb2, rpb3, rpb4, rpb5, rpb6, rpb7, rpb8, rpb9, rpc10, rsd1, sap114, sap145, sap49, sap61, sap62, sds21, smb1, smd1, smd2, smd3, sme1, smf1, smg1, spf30, tcg1, tfg1, tfg2, uap2, usp101, usp102, usp103, usp107, usp108, ysh1, yth1